Organism: Rhodoferax saidenbachensis. Proteins placed by automatic annotation (unreviewed entries).

Sub-pathway: L-valine from pyruvate
Step 1 of 4: acetolactate synthase (EC 2.2.1.6). Genes: RS694_07570 (A0A1P8K8T2), RS694_07565 (A0A1P8K8T3)
  2 pyruvate + H(+) = (2S)-2-acetolactate + CO2 [RHEA:25249]
Step 2 of 4: ketol-acid reductoisomerase (NADP(+)) (EC 1.1.1.86); ketol-acid reductoisomerase [NAD(P)(+)] (EC 1.1.1.383). Genes: ilvC (RS694_07575, A0A1P8K8V0)
  (2R)-2,3-dihydroxy-3-methylbutanoate + NADP(+) = (2S)-2-acetolactate + NADPH + H(+) [RHEA:22068]
  (2R,3R)-2,3-dihydroxy-3-methylpentanoate + NADP(+) = (S)-2-ethyl-2-hydroxy-3-oxobutanoate + NADPH + H(+) [RHEA:13493]
Step 3 of 4: dihydroxy-acid dehydratase (EC 4.2.1.9). Genes: ilvD (RS694_07750, A0A1P8KFK8)
  (2R)-2,3-dihydroxy-3-methylbutanoate = 3-methyl-2-oxobutanoate + H2O [RHEA:24809]
  (2R,3R)-2,3-dihydroxy-3-methylpentanoate = (S)-3-methyl-2-oxopentanoate + H2O [RHEA:27694]
Step 4 of 4: branched-chain-amino-acid transaminase (EC 2.6.1.42). Genes: ilvE (RS694_01280, A0A1P8K5P0)
  L-leucine + 2-oxoglutarate = 4-methyl-2-oxopentanoate + L-glutamate [RHEA:18321]
  L-valine + 2-oxoglutarate = 3-methyl-2-oxobutanoate + L-glutamate [RHEA:24813]
  L-isoleucine + 2-oxoglutarate = (S)-3-methyl-2-oxopentanoate + L-glutamate [RHEA:24801]

Pathway: L-valine biosynthesis (amino-acid biosynthesis) in Rhodoferax saidenbachensis.
